MapMan bin: Protein homeostasis > proteolysis > metallopeptidase activities > M48 families > zinc metalloprotease (PGM48)
Species: Solanum lycopersicum
Database: MapMan bin assignment (PLAZA 5.0)
Identifier: 19.4.5.5.1
Parent bin: Protein homeostasis > proteolysis > metallopeptidase activities > M48 families

Genes assigned to this bin (1):
- LOC101249793 (plastoglobule-localized metallopeptidase 48, chloroplastic)
